Pathway: beta-Lactam resistance - Deinococcus grandis
KEGG pathway dga01501
Organism: Deinococcus grandis (Prokaryotes > Bacteria > Deinococcota > Deinococcus)
The steps and any description are KEGG's general ones. This genome's genes are matched to them by orthology.
Class: Human Diseases > Drug resistance: antimicrobial

Interactions and regulation (reference wiring, genes placed by orthology)
Key: -> activation, -| inhibition, => induced expression, =| repressed expression, --- binding, -+- dissociation, ..> indirect effect, -/- lost interaction, ... state change.
beta-Lactam antibiotics -| DEGR_16990 [mrcA]/DEGR_28870 [mrcA]; DEGR_17310 [mrdA]; DEGR_10090 [ftsI]/DEGR_38290 [ftsI]; the complex of DEGR_33280 [acrB] + DEGR_33290 [acrA] + DEGR_08390 [tolC]/DEGR_33310 [tolC]

Genes
DEGR_16790: hypothetical protein [K01207; EC 3.2.1.52]
DEGR_34530: hypothetical protein [K01207; EC 3.2.1.52]
DEGR_33290: hypothetical protein [K03585]
DEGR_33280: multidrug transporter [K18138]
DEGR_08390: hypothetical protein [K12340]
DEGR_33310: hypothetical protein [K12340]
DEGR_16990: hypothetical protein [K05366; EC 2.4.99.28, 3.4.16.4]
DEGR_28870: hypothetical protein [K05366; EC 2.4.99.28, 3.4.16.4]
DEGR_17310: penicillin-binding protein 2 [K05515; EC 3.4.16.4]
DEGR_10090: penicillin-binding protein 2 [K03587; EC 3.4.16.4]
DEGR_38290: penicillin-binding protein 2 [K03587; EC 3.4.16.4]
